Organism: Oryza sativa Japonica Group
Source: MapMan bin assignment (MapMan store resource 541)

Genes assigned to this bin (3):
- LOC4324565 (peptide deformylase 1A, chloroplastic-like)
- LOC9269695 (peptide deformylase 1B, chloroplastic-like)
- LOC4326576 (peptide deformylase 1B, chloroplastic-like)

MapMan bin: Protein biosynthesis > organelle machinery > peptide deformylation > formylmethionine deformylase (PDF)
Identifier: 17.6.6.1
Parent bin: Protein biosynthesis > organelle machinery > peptide deformylation
